AGORA2 Ruminococcus lactaris ATCC 29176: Glycolysis/gluconeogenesis
Organism: Ruminococcus lactaris ATCC 29176
28 reactions and 34 genes.

- Ethanol + NAD+ ⇌ Acetaldehyde + H+ + NADH in the cytosol. alcohol dehydrogenase (ethanol) (EC 1.1.1.1, 1.1.1.71), encoded by 471875.6.peg.1738 or 471875.6.peg.2088 or 471875.6.peg.2473. Rhea 25293; KEGG R00754; MetaNetX MNXR95725.
- Acetaldehyde + H2O + NAD+ → Acetate + 2 H+ + NADH in the cytosol. Aldehyde Dehydrogenase (Acetaldehyde, NAD) (EC 1.2.1.3, 1.2.1.5), encoded by 471875.6.peg.1194. Rhea 25297; KEGG R00710; MetaNetX MNXR95749.
- D-Glycerate 2-phosphate ⇌ H2O + Phosphoenolpyruvate in the cytosol. Enolase (EC 4.2.1.11), encoded by 471875.6.439_3.peg. Rhea 10167; KEGG R00658; MetaNetX MNXR97932.
- ADP + H+ + Phosphoenolpyruvate → ATP + Pyruvate in the cytosol. Pyruvate Kinase (EC 2.7.1.40), encoded by 471875.6.1057_36.peg. Rhea 18160; KEGG R00200; MetaNetX MNXR103371.
- L-lactate + NAD+ ⇌ H+ + NADH + Pyruvate in the cytosol. L-Lactate Dehydrogenase (EC 1.1.1.27), encoded by 471875.6.peg.188 and 471875.6.peg.2483. Rhea 23447; KEGG R00703; MetaNetX MNXR101040.
- ATP + phosphate + Pyruvate → AMP + H+ + Phosphoenolpyruvate + Diphosphate in the cytosol. Pyruvate,phosphate dikinase. (EC 2.7.9.1), encoded by 471875.6.peg.1098. MetaNetX MNXR4389.
- ATP + D-Fructose 1-phosphate → ADP + D-Fructose 1,6-bisphosphate + H+ in the cytosol. fructose-1-phosphate kinase (EC 2.7.1.56), encoded by 471875.6.peg.655. MetaNetX MNXR2301.
- D-Fructose 1,6-bisphosphate ⇌ Dihydroxyacetone phosphate + Glyceraldehyde 3-phosphate in the cytosol. Fructose-Bisphosphate Aldolase (EC 4.1.2.13), encoded by 471875.6.1543_5.peg. Rhea 14732; KEGG R01068; MetaNetX MNXR99459.
- Dihydroxyacetone phosphate ⇌ Glyceraldehyde 3-phosphate in the cytosol. Triose-Phosphate Isomerase (EC 5.3.1.1), encoded by 471875.6.471_45.peg. KEGG R01015; MetaNetX MNXR104918.
- Glyceraldehyde 3-phosphate + NAD+ + phosphate ⇌ 3-Phospho-D-glyceroyl phosphate + H+ + NADH in the cytosol. Glyceraldehyde-3-Phosphate Dehydrogenase (EC 1.2.1.12, 1.2.1.59), encoded by 471875.6.469_11.peg. Rhea 10303; KEGG R01061; MetaNetX MNXR100040.
- 3-Phospho-D-glyceroyl phosphate + H2O → 3-Phospho-D-glycerate + H+ + phosphate in the cytosol. Acylphosphatase (EC 3.6.1.7), encoded by 471875.6.peg.1825. KEGG R01515; MetaNetX MNXR95410.
- 3-Phospho-D-glycerate + ATP ⇌ 3-Phospho-D-glyceroyl phosphate + ADP in the cytosol. Phosphoglycerate Kinase (EC 2.7.2.3), encoded by 471875.6.470_30.peg. Rhea 14804; KEGG R01512; MetaNetX MNXR102538.
- D-Glycerate 2-phosphate ⇌ 3-Phospho-D-glycerate in the cytosol. Phosphoglycerate Mutase (EC 5.4.2.1, 5.4.2.11, 5.4.2.12), encoded by 471875.6.1231_33.peg. Rhea 15904; KEGG R01518; MetaNetX MNXR102547.
- D-Fructose 1,6-bisphosphate + H2O → D-Fructose 6-phosphate + phosphate in the cytosol. Fructose-Bisphosphatase (EC 3.1.3.11), encoded by 471875.6.1349_9.peg or 471875.6.1351_9.peg. MetaNetX MNXR99465.
- beta-D-glucose 6-phosphate ⇌ D-Fructose 6-phosphate in the cytosol. beta-D-Glucose 6-phosphate ketol-isomerase (EC 5.3.1.9), encoded by 471875.6.peg.170. MetaNetX MNXR82946.
- ATP + D-Fructose 6-phosphate → ADP + D-Fructose 1,6-bisphosphate + H+ in the cytosol. Phosphofructokinase (EC 2.7.1.11), encoded by 471875.6.134_22.peg or 471875.6.195_22.peg or 471875.6.390_22.peg. MetaNetX MNXR102507.
- D-Fructose 6-phosphate + Diphosphate → D-Fructose 1,6-bisphosphate + H+ + phosphate in the cytosol. Pyrophosphate--fructose 6-phosphate 1-phosphotransferase, beta subunit (EC 2.7.1.90), encoded by 471875.6.561_26.peg. MetaNetX MNXR83628.
- D-Glucose 6-phosphate ⇌ D-Fructose 6-phosphate in the cytosol. Glucose-6-Phosphate Isomerase (EC 5.3.1.9), encoded by 471875.6.170_27.peg. MetaNetX MNXR102535.
- beta D-glucose ⇌ D-glucose in the cytosol. aldose 1-epimerase (glucose), reversible (EC 5.1.3.3), encoded by 471875.6.peg.804. MetaNetX MNXR93728.
- ATP + D-glucose → ADP + D-Glucose 6-phosphate + H+ in the cytosol. Hexokinase (D-Glucose:ATP) (EC 2.7.1.1, 2.7.1.2), encoded by 471875.6.peg.1340. Rhea 17828; KEGG R00299; MetaNetX MNXR100612.
- D-Glucose 6-phosphate ⇌ beta-D-glucose 6-phosphate in the cytosol. alpha-D-Glucose 6-phosphate ketol-isomerase (EC 5.3.1.9), encoded by 471875.6.peg.170. MetaNetX MNXR69084.
- D-Glucose 1-phosphate ⇌ D-Glucose 6-phosphate in the cytosol. Phosphoglucomutase (EC 5.4.2.2, 5.4.2.5, 5.4.2.8), no gene assigned. KEGG R08639; MetaNetX MNXR102548.
- ATP + D-Glucose 1-phosphate + H+ → ADP alpha-D-glucoside(2-) + Diphosphate in the cytosol. glucose-1-phosphate adenylyltransferase (EC 2.7.7.27), encoded by 471875.6.peg.1303 and 471875.6.peg.1304 and 471875.6.peg.343 and 471875.6.peg.344. MetaNetX MNXR33815.
- ATP + beta D-glucose → ADP + beta-D-glucose 6-phosphate + H+ in the cytosol. ATPD-glucose 6-phosphotransferase (EC 2.7.1.1), encoded by 471875.6.peg.1340. MetaNetX MNXR5673.
- S-Acetyldihydrolipoamide + CoA ⇌ Acetyl-CoA + dihydrolipoamide in the cytosol. pyruvate dehydrogenase (dihydrolipoamide) reversible (EC 2.3.1.12), no gene assigned. MetaNetX MNXR55828.
- dihydrolipoamide + NAD+ → H+ + lipoamide + NADH in the cytosol. pyruvate dehydrogenase (dihydrolipoamide dehydrogenase) (EC 1.8.1.4), no gene assigned. MetaNetX MNXR55548.
- ATP + D-Tagatose 6-phosphate → ADP + H+ + D-Tagatose 1,6-biphosphate in the cytosol. Phosphofructokinase (EC 2.7.1.11), encoded by 471875.6.peg.134 or 471875.6.peg.195 or 471875.6.peg.390 or 471875.6.peg.561 or 471875.6.peg.655. MetaNetX MNXR4173.
- D-Glyceraldehyde + H2O + NAD+ ⇌ D-glycerate + 2 H+ + NADH in the cytosol. D-Glyceraldehyde:NAD+ Oxidoreductase Ec:1.2.1.3, encoded by 471875.6.peg.1194. MetaNetX MNXR2740.

Genes: 471875.6.peg.1825, 471875.6.peg.1738, 471875.6.peg.2088, 471875.6.peg.2473, 471875.6.peg.1194, 471875.6.439_3.peg, 471875.6.1543_5.peg, 471875.6.1349_9.peg, 471875.6.1351_9.peg, 471875.6.peg.655, 471875.6.peg.170, 471875.6.peg.804, 471875.6.469_11.peg, 471875.6.peg.1303, 471875.6.peg.1304, 471875.6.peg.343, 471875.6.peg.344, 471875.6.peg.1340, 471875.6.peg.188, 471875.6.peg.2483, 471875.6.134_22.peg, 471875.6.195_22.peg, 471875.6.390_22.peg, 471875.6.561_26.peg, 471875.6.peg.134, 471875.6.peg.195, 471875.6.peg.390, 471875.6.peg.561, 471875.6.170_27.peg, 471875.6.470_30.peg, 471875.6.1231_33.peg, 471875.6.peg.1098, 471875.6.1057_36.peg, 471875.6.471_45.peg